Organism: Vibrio toranzoniae. Proteins placed by automatic annotation (unreviewed entries).

Sub-pathway: L-leucine from 3-methyl-2-oxobutanoate
Step 1 of 4: 2-isopropylmalate synthase (EC 2.3.3.13). Genes: leuA (APQ14_01610, A0A120DHB3)
  3-methyl-2-oxobutanoate + acetyl-CoA + H2O = (2S)-2-isopropylmalate + CoA + H(+) [RHEA:21524]
Step 2 of 4: 3-isopropylmalate dehydratase (EC 4.2.1.33). Genes: leuD (APQ14_01595, A0A109DBL4), leuC (APQ14_01600, A0A125P5R9)
  (2R,3S)-3-isopropylmalate = (2S)-2-isopropylmalate [RHEA:32287]
Step 3 of 4: 3-isopropylmalate dehydrogenase (EC 1.1.1.85). Genes: leuB (APQ14_01605, A0A109DB11)
  (2R,3S)-3-isopropylmalate + NAD(+) = 4-methyl-2-oxopentanoate + CO2 + NADH [RHEA:32271]
Step 4 of 4: branched-chain-amino-acid transaminase (EC 2.6.1.42). Genes: ilvE (APQ14_13345, A0A109D6T8)
  L-valine + 2-oxoglutarate = 3-methyl-2-oxobutanoate + L-glutamate [RHEA:24813]
  L-leucine + 2-oxoglutarate = 4-methyl-2-oxopentanoate + L-glutamate [RHEA:18321]
  L-isoleucine + 2-oxoglutarate = (S)-3-methyl-2-oxopentanoate + L-glutamate [RHEA:24801]

Pathway: L-leucine biosynthesis (amino-acid biosynthesis) in Vibrio toranzoniae.
